A KEGG organism pathway
Organism: Roseomonas gilardii (Prokaryotes > Bacteria > Alphaproteobacteria > Roseomonas)
Derived from the reference map by orthology, which does not show that the pathway is active here.

## Interactions and regulation (reference wiring, genes placed by orthology)
RGI145_05705 [cheA]/RGI145_17005 [cheA] activates RGI145_05695 [cheY]/RGI145_12930 [cheY] and RGI145_05690 [cheB]/RGI145_17010 [cheB] by phosphorylation.
RGI145_05690 [cheB]/RGI145_17010 [cheB] activates and inhibits RGI145_03370 [mcp]/RGI145_12015 [mcp]/RGI145_13930 [mcp] by demethylation.
RGI145_03370 [mcp]/RGI145_12015 [mcp]/RGI145_13930 [mcp] activates the complex of RGI145_05700 [cheW]/RGI145_16985 [cheW]/RGI145_16995 [cheW] + RGI145_05705 [cheA]/RGI145_17005 [cheA].
RGI145_05695 [cheY]/RGI145_12930 [cheY] acts indirectly on the complex of RGI145_04355 [fliN] + RGI145_12945 [fliM] + RGI145_04365 [fliG].
The complex of RGI145_04355 [fliN] + RGI145_12945 [fliM] + RGI145_04365 [fliG] acts indirectly on the complex of RGI145_18925 [motA] + RGI145_18920 [motB].
RGI145_05685 [cheR]/RGI145_16990 [cheR] activates and inhibits RGI145_03370 [mcp]/RGI145_12015 [mcp]/RGI145_13930 [mcp] by methylation.
RGI145_12925 [cheZ] inhibits RGI145_05695 [cheY]/RGI145_12930 [cheY] by dephosphorylation.
RGI145_04355 [fliN] inhibits RGI145_05695 [cheY]/RGI145_12930 [cheY] by dephosphorylation.
D-Ribose activates RGI145_18785 [rbsB].

## Genes
RGI145_03370: hypothetical protein [K03406]
RGI145_12015: hypothetical protein [K03406]
RGI145_13930: hypothetical protein [K03406]
RGI145_18785: ABC transporter [K10439]
RGI145_05705: hybrid sensor histidine kinase/response regulator [K03407; EC 2.7.13.3]
RGI145_17005: response regulator receiver protein [K03407; EC 2.7.13.3]
RGI145_05700: chemotaxis protein CheW [K03408]
RGI145_16985: chemotaxis protein CheW [K03408]
RGI145_16995: hypothetical protein [K03408]
RGI145_05695: two-component system response regulator [K03413]
RGI145_12930: two-component system response regulator [K03413]
RGI145_12925: hypothetical protein [K03414]
RGI145_05690: chemotaxis response regulator protein-glutamate methylesterase [K03412; EC 3.1.1.61, 3.5.1.44]
RGI145_17010: chemotaxis response regulator protein-glutamate methylesterase [K03412; EC 3.1.1.61, 3.5.1.44]
RGI145_05685: chemotaxis protein CheR [K00575; EC 2.1.1.80]
RGI145_16990: protein-glutamate methyltransferase [K00575; EC 2.1.1.80]
RGI145_04365: flagellar motor switch protein FliG [K02410]
RGI145_12945: flagellar motor switch protein FliM [K02416]
RGI145_04355: flagellar motor switch protein FliN [K02417]
RGI145_18925: flagellar motor stator protein MotA [K02556]
RGI145_18920: hypothetical protein [K02557]

This pathway is Bacterial chemotaxis - Roseomonas gilardii.
KEGG pathway rgi02030
Class: Cellular Processes > Cell motility

Chemotaxis is the process by which cells sense chemical gradients in their environment and then move towards more favorable conditions. In chemotaxis, events at the receptors control autophosphorylation of the CheA histidine kinase, and the phosphohistidine is the substrate for the response regulator CheY, which catalyzes the transfer of the phosphoryl group to a conserved aspartate. The resulting CheY-P can interact with the switch mechanism in the motor. This interaction causes a change in behavior, such as in direction or speed of rotation of flagella.
